Tryptophan metabolism in Mesorhizobium amorphae CCNWGS0123
Subsystem of KBase model GCF_001686985.1, a genome-scale metabolic model of Mesorhizobium amorphae CCNWGS0123. It holds 5 reactions and 6 genes.
The model file names no subsystems; reactions are grouped by the subsystem or pathway that their identifiers have in BiGG, VMH, KEGG or MetaCyc, so a group may be only a fragment of its pathway.

reaction | equation | compartment | EC | gene rule | PMID
3-Hydroxy-L-kynurenine hydrolase | H2O + 3-Hydroxy-L-kynurenine -> L-Alanine + H+ + 3-Hydroxyanthranilate | cytosol | 3.7.1.3 | A6B35_RS18885 | -
L-Tryptophan decarboxy-lyase | L-Tryptophan + H+ -> CO2 + Tryptamine | cytosol | 4.1.1.105, 4.1.1.28 | A6B35_RS26705 and A6B35_RS18500 | -
3-(indol-3-yl)pyruvate carboxy-lyase [(2-indol-3-yl)acetaldehyde-forming] | H+ + Indolepyruvate -> CO2 + Indoleacetaldehyde | cytosol | 4.1.1.43, 4.1.1.74 | A6B35_RS26705 and A6B35_RS18500 | -
Indole-3-acetamide amidohydrolase | H2O + Indole-3-acetamide -> NH3 + Indoleacetate | cytosol | 3.5.1.4 | A6B35_RS14535 and A6B35_RS00315 | -
L-tryptophan:oxygen 2,3-oxidoreductase (decyclizing) | O2 + L-Tryptophan -> N-Formylkynurenine | cytosol | 1.13.11.11, 1.13.11.52 | A6B35_RS15390 | -

Genes: A6B35_RS18885, A6B35_RS26705, A6B35_RS18500, A6B35_RS14535, A6B35_RS00315, A6B35_RS15390